# Nucleotide metabolism > pyrimidines > catabolism > pseudouridine catabolic pathway > pseudouridine kinase (PUKI)

Organism: Trifolium pratense
Source: MapMan bin assignment (PLAZA 5.0)

Genes assigned to this bin (1):
- TPR.G20990

Identifier: 6.2.4.7.1
Parent bin: Nucleotide metabolism > pyrimidines > catabolism > pseudouridine catabolic pathway
